# Glycine, serine and threonine metabolism - Bifidobacterium pullorum subsp. gallinarum
KEGG pathway bgx00260
Organism: Bifidobacterium pullorum subsp. gallinarum (Prokaryotes > Bacteria > Actinomycetota > Bifidobacterium)
The steps and any description are KEGG's general ones. This genome's genes are matched to them by orthology.
Class: Metabolism > Amino acid metabolism

Serine is derived from 3-phospho-D-glycerate, an intermediate of glycolysis, and glycine is derived from serine. Threonine is an essential amino acid, which animals cannot synthesize. In bacteria and plants, threonine is derived from aspartate.

## Threonine biosynthesis, aspartate => homoserine => threonine (module M00018, complete in this genome)
1. L-Aspartate => 4-Phospho-L-aspartate. ATP + L-Aspartate <=> ADP + 4-Phospho-L-aspartate (R00480, EC 2.7.2.4). Catalysed by aspartate kinase: ESN35_09955.
2. 4-Phospho-L-aspartate => L-Aspartate 4-semialdehyde. L-Aspartate 4-semialdehyde + Orthophosphate + NADP+ <=> 4-Phospho-L-aspartate + NADPH + H+ (R02291, EC 1.2.1.11). Catalysed by aspartate-semialdehyde dehydrogenase: asd (ESN35_09945).
3. L-Aspartate 4-semialdehyde <=> L-Homoserine. L-Homoserine + NAD+ <=> L-Aspartate 4-semialdehyde + NADH + H+ (R01773, EC 1.1.1.3). Catalysed by homoserine dehydrogenase: ESN35_01800. Alternatively: L-Homoserine + NADP+ <=> L-Aspartate 4-semialdehyde + NADPH + H+ (R01775, EC 1.1.1.3). Catalysed by homoserine dehydrogenase: ESN35_01800.
4. L-Homoserine => O-Phospho-L-homoserine. ATP + L-Homoserine <=> ADP + O-Phospho-L-homoserine (R01771, EC 2.7.1.39). Catalysed by homoserine kinase: thrB (ESN35_01805); homoserine kinase type II: ESN35_08535.
5. O-Phospho-L-homoserine => L-Threonine. O-Phospho-L-homoserine + H2O <=> L-Threonine + Orthophosphate (R01466, EC 4.2.3.1). Catalysed by threonine synthase: ESN35_06410.

## Serine biosynthesis, glycerate-3P => serine (module M00020, complete in this genome)
1. 3-Phospho-D-glycerate <=> 3-Phosphonooxypyruvate. 3-Phospho-D-glycerate + NAD+ <=> 3-Phosphonooxypyruvate + NADH + H+ (R01513, EC 1.1.1.95). Catalysed by D-3-phosphoglycerate dehydrogenase / 2-oxoglutarate reductase: ESN35_02990.
2. 3-Phosphonooxypyruvate <=> O-Phospho-L-serine. O-Phospho-L-serine + 2-Oxoglutarate <=> 3-Phosphonooxypyruvate + L-Glutamate (R04173, EC 2.6.1.52). Catalysed by phosphoserine aminotransferase: ESN35_08620.
3. O-Phospho-L-serine => L-Serine. O-Phospho-L-serine + H2O <=> L-Serine + Orthophosphate (R00582, EC 3.1.3.3). Catalysed by phosphoserine phosphatase: serB (ESN35_07625).

## Further reactions
* L-Serine => Pyruvate. L-Serine <=> Pyruvate + Ammonia (R00220, EC 4.3.1.17, 4.3.1.19). Catalysed by L-serine dehydratase: ESN35_04330; threonine dehydratase: ESN35_00565.
* L-Serine + L-Homocysteine => L-Cystathionine. L-Serine + L-Homocysteine <=> L-Cystathionine + H2O (R01290, EC 4.2.1.22). Catalysed by cystathionine beta-synthase: ESN35_07930.
* Dihydrolipoylprotein => Lipoylprotein. Dihydrolipoylprotein + NAD+ <=> Lipoylprotein + NADH + H+ (R03815, EC 1.8.1.4). Catalysed by dihydrolipoyl dehydrogenase: ESN35_07070.
* L-Threonine <=> Glycine. L-Threonine <=> Glycine + Acetaldehyde (R00751, EC 4.1.2.48). Catalysed by threonine aldolase: ESN35_07730.
* Glycine <=> L-Allothreonine. L-Allothreonine <=> Glycine + Acetaldehyde (R06171, EC 4.1.2.48). Catalysed by threonine aldolase: ESN35_07730.
* L-Threonine => 2-Oxobutanoate. L-Threonine <=> 2-Oxobutanoate + Ammonia (R00996, EC 4.3.1.19). Catalysed by threonine dehydratase: ESN35_00565.
* L-Serine => L-Cysteine. L-Serine + Hydrogen sulfide <=> L-Cysteine + H2O (R00891, EC 4.2.1.22). Catalysed by cystathionine beta-synthase: ESN35_07930.
* L-Serine => L-Tryptophan. L-Serine + Indoleglycerol phosphate <=> L-Tryptophan + D-Glyceraldehyde 3-phosphate + H2O (R02722, EC 4.2.1.20). Catalysed by tryptophan synthase alpha chain: ESN35_05730; tryptophan synthase beta chain: ESN35_05735.
* D-Glycerate => 2-Phospho-D-glycerate. D-Glycerate + ATP <=> 2-Phospho-D-glycerate + ADP (R08572, EC 2.7.1.165). Catalysed by glycerate 2-kinase: ESN35_07235.
* 2-Phospho-D-glycerate <=> 3-Phospho-D-glycerate (R01518, EC 5.4.2.11). Catalysed by 2,3-bisphosphoglycerate-dependent phosphoglycerate mutase: ESN35_08645.

## Other genes on the map
* gcvH (ESN35_02195): glycine cleavage system protein GcvH [K02437]

## Compounds on the reference map, across all species
CO2; Ammonia; Pyruvate; Glycine; Glyoxylate; L-Aspartate; L-Serine; L-Tryptophan; L-Cysteine; Tetrahydrofolate; 2-Oxobutanoate; Choline; 5,10-Methylenetetrahydrofolate; Hydroxypyruvate; L-Threonine; 3-Phospho-D-glycerate; Sarcosine; D-Glycerate; L-Homoserine; Creatine; 5-Aminolevulinate; L-Aspartate 4-semialdehyde; Methylglyoxal; Betaine aldehyde; Guanidinoacetate; 2-Phospho-D-glycerate; Betaine; D-Serine; 1,3-Diaminopropane; O-Phospho-L-serine; N,N-Dimethylglycine; O-Phospho-L-homoserine; [Protein]-S8-aminomethyldihydrolipoyllysine; Aminoacetone; Lipoylprotein; L-Cystathionine; Phosphatidylserine; Dihydrolipoylprotein; 4-Phospho-L-aspartate; (R)-1-Aminopropan-2-ol; 3-Phosphonooxypyruvate; L-2,4-Diaminobutanoate; L-2-Amino-3-oxobutanoic acid; L-Allothreonine; Ectoine; N(gamma)-Acetyldiaminobutyrate; 5-Hydroxyectoine; N(alpha)-Acetyl-L-2,4-diaminobutyrate

## Modules complete in this genome
* Serine biosynthesis, glycerate-3P => serine (M00020)
* Threonine biosynthesis, aspartate => homoserine => threonine (M00018)

## Related pathways
* Glycolysis / Gluconeogenesis; Citrate cycle (TCA cycle); Purine metabolism; Alanine, aspartate and glutamate metabolism; Cysteine and methionine metabolism; Valine, leucine and isoleucine biosynthesis; Lysine biosynthesis; Arginine and proline metabolism; Cyanoamino acid metabolism; D-Amino acid metabolism; Glycerophospholipid metabolism; Sphingolipid metabolism; Pyruvate metabolism; Glyoxylate and dicarboxylate metabolism; Propanoate metabolism; Methane metabolism; Sulfur metabolism
